Mycolic acid biosynthesis in Prauserella flavalba

Class: Lipid metabolism. Proteins placed by automatic annotation (unreviewed entries).

Member: enoyl-[acyl-carrier-protein] reductase (NADH) (EC 1.3.1.9). Genes: BA062_09115 (A0A318LX98)
  a 2,3-saturated acyl-[ACP] + NAD(+) = a (2E)-enoyl-[ACP] + NADH + H(+) [RHEA:10240]
